Benzoate degradation in Acidovorax citrulli (strain AAC00-1)
Subsystem of Path2Models BMID000000140718, a genome-scale metabolic model of Acidovorax citrulli (strain AAC00-1). It holds 17 reactions and 37 genes.
The model assigns no subsystems; reactions are grouped by the KEGG pathway of their KEGG reaction, so a group may be only a fragment of its pathway. Arrows are two-way because the pipeline did not curate directions.

- H2O + crotonoyl-CoA(4-) ⇌ (S)-3-hydroxybutanoyl-CoA(4-) in the intracellular. (S)-3-Hydroxybutanoyl-CoA hydro-lyase (EC 4.2.1.-, 4.2.1.116, 4.2.1.17, 4.2.1.55), encoded by Aave_0882 or Aave_3378 or MetaCyc_GI5W_1529_MONOMER or MetaCyc_GI5W_3253_MONOMER.
- H(+) + acetoacetyl-CoA(4-) + NADPH ⇌ (S)-3-hydroxybutanoyl-CoA(4-) + NADP(+) in the intracellular. (S)-3-Hydroxybutanoyl-CoA:NADP+ oxidoreductase (EC 1.1.1.157, 1.1.1.35), encoded by Aave_3073 or Aave_4261 or Aave_2880 or Aave_4087 or Aave_4314.
- H(+) + maleylacetate + NADPH ⇌ NADP(+) + 3-oxoadipate in the intracellular. 3-oxoadipate:NADP+ oxidoreductase (EC 1.3.1.32), encoded by MetaCyc_GI5W_3267_MONOMER.
- H2O + 5-oxo-4,5-dihydro-2-furylacetate ⇌ H(+) + 3-oxoadipate in the intracellular. 4-carboxymethylbut-3-en-4-olide enol-lactonohydrolase (EC 3.1.1.24), encoded by Aave_3943 or MetaCyc_GI5W_3989_MONOMER.
- 3-oxoadipate + succinyl-CoA(5-) ⇌ 3-oxoadipyl-CoA(5-) + succinate(2-) in the intracellular. Succinyl-CoA:3-oxoadipate CoA-transferase (EC 2.8.3.6), encoded by Aave_3945 or Aave_3946.
- CoA + 3-oxoadipyl-CoA(5-) ⇌ acetyl-CoA(4-) + succinyl-CoA(5-) in the intracellular. Succinyl-CoA:acetyl-CoA C-acyltransferase (EC 2.3.1.-, 2.3.1.16, 2.3.1.174), encoded by Aave_4085.
- CoA + acetoacetyl-CoA(4-) ⇌ 2 acetyl-CoA(4-) in the intracellular. Acetyl-CoA:acetyl-CoA C-acetyltransferase (EC 2.3.1.16, 2.3.1.9), encoded by Aave_0031 or Aave_2478 or Aave_2879 or Aave_3944 or Aave_4368.
- H(+) + NADH(2-) + acetyl-CoA(4-) ⇌ CoA + acetaldehyde + NAD(+) in the intracellular. acetaldehyde:NAD+ oxidoreductase (CoA-acetylating) (EC 1.2.1.10), encoded by MetaCyc_GI5W_115_MONOMER or MetaCyc_GI5W_1255_MONOMER or MetaCyc_GI5W_2284_MONOMER or MetaCyc_GI5W_2837_MONOMER.
- H(+) + NADH(2-) + benzene + dioxygen ⇌ cis-1,2-dihydrobenzene-1,2-diol + NAD(+) in the intracellular. benzene,NADH:oxygene 1,2-oxidoreductase (EC 1.14.12.3), encoded by Aave_0167.
- 2 H(+) + NADH(2-) + 2-aminobenzenesulfonate + dioxygen ⇌ NH4(+) + 2,3-dihydroxybenzenesulfonate + NAD(+) in the intracellular. 2-aminobenzenesulfonate, NADH:oxygen oxidoreductase (2,3-hydroxylating, ammonia-forming) (EC 1.14.12.14), no gene assigned.
- 2-Hydroxymuconate semialdehyde + H2O + NAD(+) ⇌ H(+) + NADH(2-) + (3E)-2-oxohex-3-enedioate in the intracellular. 2-Hydroxymuconate semialdehyde:NAD+ 6-oxidoreductase (EC 1.2.1.-, 1.2.1.32, 1.2.1.85), encoded by MetaCyc_GI5W_3267_MONOMER.
- (3E)-2-oxohex-3-enedioate ⇌ (3E)-2-oxohex-3-enedioate in the intracellular. R03966 (EC 5.3.2.-, 5.3.2.6), encoded by Aave_0405 or Aave_2575 or Aave_3464 or MetaCyc_GI5W_406_MONOMER or MetaCyc_GI5W_2607_MONOMER or MetaCyc_GI5W_3504_MONOMER.
- H(+) + (3E)-2-oxohex-3-enedioate ⇌ CO(2) + 2-Hydroxy-2,4-pentadienoate in the intracellular. 4-Oxalocrotonate carboxy-lyase (EC 4.1.1.77), encoded by MetaCyc_GI5W_4316_MONOMER.
- H(+) + cis,cis-muconate ⇌ 5-oxo-2,5-dihydro-2-furylacetate in the intracellular. 2,5-Dihydro-5-oxofuran-2-acetate lyase (decyclizing) (EC 5.5.1.1), encoded by Aave_0199 or MetaCyc_GI5W_199_MONOMER.
- 5-oxo-2,5-dihydro-2-furylacetate ⇌ 5-oxo-4,5-dihydro-2-furylacetate in the intracellular. 5-oxo-2,5-dihydrofuran-2-acetate delta3-delat2-isomerase (EC 5.3.3.4), encoded by Aave_3938 or MetaCyc_GI5W_3984_MONOMER.
- 2 H(+) + cis,cis-muconate ⇌ catechol + dioxygen in the intracellular. Catechol:oxygen 1,2-oxidoreductase(decyclizing) (EC 1.13.11.1), no gene assigned.
- H2O + 4-hydroxybenzoyl-CoA(4-) ⇌ H(+) + CoA + 4-hydroxybenzoate in the intracellular. 4-Hydroxybenzoyl-CoA hydrolase (EC 3.1.2.23), encoded by MetaCyc_GI5W_2256_MONOMER.